Organism: Homo sapiens
Evidence: text mining, prediction, high-throughput screens or automatic expansion of pathway diagrams; not curated as such by hand

Text-mined or predicted regulation:
Transcription factors without a cited paper, each regulates transcription of [this gene product]: CEBPA, CTCF, ETS1, FOXA1, GATA3, HNF4A, RUNX1, STAT1, TFAP2C [PAZAR, DoRothEA confidence D]; ZNF740 [JASPAR, ReMap, DoRothEA confidence C]

Target: TAOK1
Identifier: Q7L7X3
Protein name: Serine/threonine-protein kinase TAO1